Pathway: Spliceosome - Sander lucioperca (pikeperch)
KEGG pathway sluc03040
Organism: Sander lucioperca (pikeperch) (Eukaryotes > Animals > Fishes > other Teleostei)
Projected from a reference pathway through KEGG orthologs, so not all of it need apply to this organism.
Class: Genetic Information Processing > Transcription

Genes:
- hspa1b (116040740): heat shock 70 kDa protein 1B [K03283]
- hspa8b (116047557): heat shock protein family A (Hsp70) member 8b [K03283]
- hsc70 (116049337): heat shock cognate 71 kDa protein isoform X1 [K03283]
- hspa8 (116058073): heat shock cognate 71 kDa protein [K03283]
- 116060866: heat shock 70 kDa protein 1 [K03283]
- snw1 (116041964): SNW domain-containing protein 1 [K06063]
- ppie (116042467): peptidyl-prolyl isomerase E (cyclophilin E) [K09564; EC 5.2.1.8]
- ppih (116041075): peptidyl-prolyl isomerase H (cyclophilin H) [K09567; EC 5.2.1.8]
- prpf19 (116064427): pre-mRNA-processing factor 19 [K10599; EC 2.3.2.27]
- snrpb (116062621): small nuclear ribonucleoprotein B and B' [K11086]
- snrpd1 (116047478): small nuclear ribonucleoprotein D1 [K11087]
- snrpd3l (116034976): small nuclear ribonucleoprotein D3 [K11088]
- snrpa (116047698): U1 small nuclear ribonucleoprotein A [K11091]
- snrpa1 (116045168): U2 small nuclear ribonucleoprotein A' [K11092]
- snrnp70 (116045044): U1 small nuclear ribonucleoprotein 70kDa [K11093]
- snrpb2 (116059797): U2 small nuclear ribonucleoprotein B'' [K11094]
- snrpc (116051593): U1 small nuclear ribonucleoprotein C [K11095]
- snrpd2 (116043888): small nuclear ribonucleoprotein D2 [K11096]
- snrpe (116055516): small nuclear ribonucleoprotein E [K11097]
- snrpf (116060162): small nuclear ribonucleoprotein F [K11098]
- snrpg (116040661): small nuclear ribonucleoprotein G [K11099]
- sart1 (116034402): U4/U6.U5 tri-snRNP-associated protein 1 [K11984]
- lsm2 (116058973): U6 snRNA-associated Sm-like protein LSm2 [K12621]
- lsm3 (116047765): U6 snRNA-associated Sm-like protein LSm3 [K12622]
- lsm4 (116053068): U6 snRNA-associated Sm-like protein LSm4 [K12623]
- lsm5 (116040037): U6 snRNA-associated Sm-like protein LSm5 [K12624]
- lsm6 (116034396): U6 snRNA-associated Sm-like protein LSm6 [K12625]
- lsm7 (116055460): U6 snRNA-associated Sm-like protein LSm7 [K12626]
- lsm8 (116047938): U6 snRNA-associated Sm-like protein LSm8 [K12627]
- prpf4 (116037484): U4/U6 small nuclear ribonucleoprotein PRP4 [K12662]
- ppil1 (116041630): peptidyl-prolyl cis-trans isomerase-like 1 [K12733; EC 5.2.1.8]
- hnrnpa1b (116038496): heterogeneous nuclear ribonucleoprotein A1/A3 [K12741]
- hnrnpa3 (116048176): heterogeneous nuclear ribonucleoprotein A1/A3 [K12741]
- ddx46 (116056045): ATP-dependent RNA helicase DDX46/PRP5 [K12811; EC 5.6.2.7]
- dhx16 (116060014): pre-mRNA-splicing factor ATP-dependent RNA helicase DHX16 [K12813; EC 5.6.2.6]
- dhx38 (116067688): pre-mRNA-splicing factor ATP-dependent RNA helicase DHX38/PRP16 [K12815; EC 5.6.2.6]
- cdc40 (116066139): pre-mRNA-processing factor 17 [K12816]
- prpf18 (116045676): pre-mRNA-splicing factor 18 [K12817]
- slu7 (116064440): pre-mRNA-processing factor SLU7 [K12819]
- 116039881: pre-mRNA-splicing factor ATP-dependent RNA helicase DHX15-like isoform X1 [K12820; EC 5.6.2.6]
- prpf40a (116049449): pre-mRNA-processing factor 40 [K12821]
- rbm25a (116057626): RNA-binding protein 25 [K12822]
- rbm25b (116066423): RNA-binding protein 25 [K12822]
- 116043037: ATP-dependent RNA helicase DDX5/DBP2 [K12823; EC 5.6.2.7]
- ddx5 (116065449): ATP-dependent RNA helicase DDX5/DBP2 [K12823; EC 5.6.2.7]
- tcerg1b (116037030): transcription elongation regulator 1 [K12824]
- sf3a1 (116050521): splicing factor 3A subunit 1 [K12825]
- sf3a2 (116037271): splicing factor 3A subunit 2 [K12826]
- sf3a3 (116035652): splicing factor 3A subunit 3 [K12827]
- sf3b1 (116048991): splicing factor 3B subunit 1 isoform X1 [K12828]
- sf3b2 (116053349): splicing factor 3B subunit 2 [K12829]
- sf3b3 (116053006): splicing factor 3B subunit 3 [K12830]
- sf3b4 (116047398): splicing factor 3B subunit 4 [K12831]
- sf3b5 (116056241): splicing factor 3B subunit 5 [K12832]
- sf3b6 (116046967): pre-mRNA branch site protein p14 [K12833]
- phf5a (116048752): PHD finger-like domain-containing protein 5A [K12834]
- ddx42 (116063922): ATP-dependent RNA helicase DDX42 [K12835; EC 5.6.2.7]
- 116044798: splicing factor U2AF 35 kDa subunit [K12836]
- u2af1 (116046669): splicing factor U2AF 35 kDa subunit [K12836]
- u2af2a (116049659): splicing factor U2AF 65 kDa subunit [K12837]
- 116063958: splicing factor U2AF 65 kDa subunit [K12837]
- puf60b (116045273): poly(U)-binding-splicing factor PUF60 [K12838]
- smndc1 (116055372): survival of motor neuron-related-splicing factor 30 [K12839]
- rbm17 (116054521): splicing factor 45 [K12840]
- cherp (116058753): calcium homeostasis endoplasmic reticulum protein [K12841]
- 116053758: U2-associated protein SR140 [K12842]
- zgc:163098 (116064877): U2-associated protein SR140 [K12842]
- prpf3 (116049585): U4/U6 small nuclear ribonucleoprotein PRP3 [K12843]
- prpf31 (116049614): U4/U6 small nuclear ribonucleoprotein PRP31 [K12844]
- snu13b (116044247): U4/U6 small nuclear ribonucleoprotein SNU13 [K12845]
- snrnp27 (116050495): U4/U6.U5 tri-snRNP-associated protein 3 [K12846]
- usp39 (116056672): U4/U6.U5 tri-snRNP-associated protein 2 [K12847]
- zmat2 (116056101): U4/U6.U5 tri-snRNP component SNU23 [K12848]
- prpf38a (116059136): pre-mRNA-splicing factor 38A [K12849]
- prpf38b (116037310): pre-mRNA-splicing factor 38B [K12850]
- eftud2 (116063890): 116 kDa U5 small nuclear ribonucleoprotein component [K12852]
- snrnp200 (116054213): pre-mRNA-splicing helicase BRR2 [K12854; EC 5.6.2.6]
- prpf6 (116062078): pre-mRNA-processing factor 6 [K12855]
- prpf8 (116048308): pre-mRNA-processing factor 8 [K12856]
- snrnp40 (116066948): Prp8 binding protein [K12857]
- ddx23 (116062171): ATP-dependent RNA helicase DDX23/PRP28 [K12858; EC 5.6.2.7]
- txnl4a (116041314): U5 snRNP protein, DIM1 family [K12859]
- cdc5l (116061706): cell division cycle 5-like protein [K12860]
- bcas2 (116040800): pre-mRNA-splicing factor SPF27 [K12861]
- plrg1 (116051739): pleiotropic regulator 1 [K12862]
- cwc15 (116064845): protein CWC15 [K12863]
- ctnnbl1 (116040812): beta-catenin-like protein 1 [K12864]
- pqbp1 (116043608): polyglutamine-binding protein 1 [K12865]
- wbp11 (116065445): WW domain-binding protein 11 [K12866]
- xab2 (116059435): pre-mRNA-splicing factor SYF1 [K12867]
- syf2 (116042505): pre-mRNA-splicing factor SYF2 [K12868]
- crnkl1 (116045404): crooked neck-like protein 1 [K12869]
- isy1 (116061838): pre-mRNA-splicing factor ISY1 [K12870]
- ccdc12 (116049429): coiled-coil domain-containing protein 12 [K12871]
- rbm22 (116064327): pre-mRNA-splicing factor RBM22/SLT11 [K12872]
- bud31 (116065288): bud site selection protein 31 [K12873]
- aqr (116057381): intron-binding protein aquarius [K12874]
- acin1b (116043337): apoptotic chromatin condensation inducer in the nucleus [K12875]
- rbm8a (116036104): RNA-binding protein 8A [K12876]
- magoh (116063217): protein mago nashi [K12877]
- thoc1 (116046209): THO complex subunit 1 [K12878]
- thoc2 (116064773): THO complex subunit 2 [K12879]
- thoc3 (116062405): THO complex subunit 3 [K12880]
- 116039657: THO complex subunit 4 [K12881]
- alyref (116065363): THO complex subunit 4 [K12881]
- ncbp1 (116062479): nuclear cap-binding protein subunit 1 [K12882]
- ncbp2 (116039128): nuclear cap-binding protein subunit 2 [K12883]
- rbmx (116052323): heterogeneous nuclear ribonucleoprotein G [K12885]
- hnrnpk (116056659): heterogeneous nuclear ribonucleoprotein K [K12886]
- hnrpkl (116062771): heterogeneous nuclear ribonucleoprotein K [K12886]
- hnrnpm (116055286): heterogeneous nuclear ribonucleoprotein M [K12887]
- hnrnpub (116046974): heterogeneous nuclear ribonucleoprotein U [K12888]
- srsf1a (116048480): serine/arginine-rich splicing factor 1 [K12890]
- 116064776: serine/arginine-rich splicing factor 1 [K12890]
- srsf2a (116061381): serine/arginine-rich splicing factor 2/8 [K12891]
- srsf2b (116063782): serine/arginine-rich splicing factor 2/8 [K12891]
- srsf3a (116041634): serine/arginine-rich splicing factor 3 [K12892]
- srsf3b (116041702): serine/arginine-rich splicing factor 3 [K12892]
- 116040798: serine/arginine-rich splicing factor 4/5/6 [K12893]
- srsf4 (116047184): serine/arginine-rich splicing factor 4/5/6 [K12893]
- srsf5a (116057427): serine/arginine-rich splicing factor 4/5/6 [K12893]
- srsf5b (116066326): serine/arginine-rich splicing factor 4/5/6 [K12893]
- srsf7a (116053216): serine/arginine-rich splicing factor 7 [K12896]
- tra2b (116049509): transformer-2 protein [K12897]
- 116057566: transformer-2 protein [K12897]
- tra2a (116066930): transformer-2 protein [K12897]
- 116047121: serine/arginine-rich splicing factor 10 [K12900]
- srsf10a (116060822): serine/arginine-rich splicing factor 10 [K12900]
- eif4a3 (116049148): ATP-dependent RNA helicase [K13025; EC 5.6.2.7]
- sf1 (116043487): splicing factor 1 [K13095]
- taf15 (116045567): RNA-binding protein FUS [K13098]
- fus (116063760): RNA-binding protein FUS [K13098]
- 116063767: RNA-binding protein FUS [K13098]
- gpkow (116043592): G patch domain and KOW motifs-containing protein [K13101]
- bud13 (116064984): pre-mRNA-splicing factor CWC26 [K13106]
- rbmx2 (116065630): RNA-binding motif protein, X-linked 2 [K13107]
- snip1 (116043322): smad nuclear-interacting protein 1 [K13108]
- thoc5 (116056654): THO complex subunit 5 [K13174]
- thoc6 (116050003): THO complex subunit 6 [K13175]
- thoc7 (116035024): THO complex subunit 7 [K13176]
- 116053449: U1 spliceosomal RNA [K14276]
- 116042240: U2 spliceosomal RNA [K14277]
- 116044974: U2 spliceosomal RNA [K14277]
- 116044982: U2 spliceosomal RNA [K14277]
- 116053461: U2 spliceosomal RNA [K14277]
- 116053597: U2 spliceosomal RNA [K14277]
- 116063054: U2 spliceosomal RNA [K14277]
- 116044949: U5 spliceosomal RNA [K14279]
- 116057110: U5 spliceosomal RNA [K14279]
- 116061601: U5 spliceosomal RNA [K14279]
- 116053598: U6 spliceosomal RNA [K14280]
- casc3 (116049972): protein CASC3 [K14323]
- srsf9 (116034937): serine/arginine-rich splicing factor 9 [K21123]
- cwc25 (116039627): pre-mRNA-splicing factor CWC25 [K28450]
- yju2 (116057509): splicing factor YJU2 [K28527]
